Tetrahydrofolate biosynthesis in Flavilitoribacter nigricans DSM 23189 = NBRC 102662

Class: Cofactor biosynthesis. Proteins placed by automatic annotation (unreviewed entries).

Sub-pathway: 2-amino-4-hydroxy-6-hydroxymethyl-7,8-dihydropteridine diphosphate from 7,8-dihydroneopterin triphosphate
Step 3 of 4: dihydroneopterin aldolase (EC 4.1.2.25). Genes: folB (CRP01_08240, A0A2D0NFC5)
  7,8-dihydroneopterin = 6-hydroxymethyl-7,8-dihydropterin + glycolaldehyde [RHEA:10540]

Sub-pathway: 5,6,7,8-tetrahydrofolate from 7,8-dihydrofolate
Step 1 of 1: dihydrofolate reductase (EC 1.5.1.3). Genes: CRP01_28670 (A0A2D0N3N7), CRP01_16385 (A0A2D0NAQ4)
  (6S)-5,6,7,8-tetrahydrofolate + NADP(+) = 7,8-dihydrofolate + NADPH + H(+) [RHEA:15009]

Not placed at a step:
Other members. Genes: folK (CRP01_08845, A0A2D0NEI2)
